One subsystem of EMBL GEMs Ornithinimicrobium pekingense DSM 21552, a genome-scale metabolic model of Ornithinimicrobium pekingense DSM 21552: 10 reactions and 9 genes.
The model file names no subsystems; reactions are grouped by the subsystem or pathway that their identifiers have in BiGG, VMH, KEGG or MetaCyc, so a group may be only a fragment of its pathway.

1. Acetate kinase, EC 2.7.2.15
   Acetate + ATP ⇌ Acetyl phosphate + ADP  (cytosol)
   Genes: WP_022921237.1

2. Phosphotransacetylase, EC 2.3.1.8
   Acetyl-CoA + Phosphate ⇌ Acetyl phosphate + CoA  (cytosol)
   Genes: WP_029202432.1

3. Acetyl-CoA synthetase, EC 6.2.1.1
   Acetate + ATP + CoA → Acetyl-CoA + AMP + Diphosphate  (cytosol)
   Genes: WP_022922577.1 or WP_022922718.1

4. Aldose reductase (acetol)
   Acetol + H+ + NADPH → (S)-Propane-1,2-diol + NADP+  (cytosol)

5. Lactate racemase, EC 5.1.2.1
   L-Lactate ⇌ D-Lactate  (cytosol)
   Genes: WP_022920671.1

6. D-Lactaldehyde NAD+ oxidoreductase (glutathione-formylating)
   Reduced glutathione + D-Lactaldehyde + NAD+ ⇌ H+ + (R)-S-Lactoylglutathione + NADH  (cytosol)
   Genes: WP_022921579.1

7. Oxaloacetate decarboxylase, EC 4.1.1.3
   H+ + Oxaloacetate → CO2 + Pyruvate  (cytosol)
   Genes: WP_022920093.1

8. Pyruvate decarboxylase, EC 4.1.1.1
   H+ + Pyruvate → Acetaldehyde + CO2  (cytosol)
   Genes: WP_029202778.1

9. Alcohol dehydrogenase  reverse rxn  acetaldehyde   ethanol, EC 1.1.1.71
   Acetaldehyde + H+ + NADH → Ethanol + NAD+  (cytosol)
   Genes: WP_022921538.1

10. Alcohol dehydrogenase (ethanol), EC 1.1.1.71
   Ethanol + NAD+ ⇌ Acetaldehyde + H+ + NADH  (cytosol)
   Genes: WP_022921538.1 or WP_022921579.1 or WP_029202778.1

Genes: WP_022921237.1, WP_022922577.1, WP_022922718.1, WP_022921538.1, WP_022921579.1, WP_029202778.1, WP_022920671.1, WP_022920093.1, WP_029202432.1

Subsystem: Pyruvate metabolism